Glutathione metabolism in Neobacillus piezotolerans

Class: Sulfur metabolism. Proteins placed by automatic annotation (unreviewed entries).

Member: gamma-glutamyltransferase (EC 2.3.2.2); glutathione gamma-glutamate hydrolase (EC 3.4.19.13). Genes: ggt (DRW41_00840, A0A3D8GUL8)
  an N-terminal (5-L-glutamyl)-[peptide] + an alpha-amino acid = 5-L-glutamyl amino acid + an N-terminal L-alpha-aminoacyl-[peptide] [RHEA:23904]
  glutathione + H2O = L-cysteinylglycine + L-glutamate [RHEA:28807]
  an S-substituted glutathione + H2O = an S-substituted L-cysteinylglycine + L-glutamate [RHEA:59468]
